A KEGG organism pathway
Organism: Weissella paramesenteroides (Prokaryotes > Bacteria > Bacilli > Weissella)
Genes are placed on KEGG's reference pathway by orthology. The organism may not use every step.

[Reactions]
Glycine => L-Serine. 5,10-Methylenetetrahydrofolate + Glycine + H2O <=> Tetrahydrofolate + L-Serine (R00945, EC 2.1.2.1). Catalysed by glycine hydroxymethyltransferase: glyA (CO680_09530).
Hydroxypyruvate => D-Glycerate. D-Glycerate + NAD+ <=> Hydroxypyruvate + NADH + H+ (R01388, EC 1.1.1.29). Catalysed by glycerate dehydrogenase: CO680_04120, CO680_08560.
2-Phospho-D-glycerate <=> Phosphoenolpyruvate. 2-Phospho-D-glycerate <=> Phosphoenolpyruvate + H2O (R00658, EC 4.2.1.11). Catalysed by enolase 1/2/3: CO680_05905.
Acetate <=> Acetyl phosphate. ATP + Acetate <=> ADP + Acetyl phosphate (R00315, EC 2.7.2.1). Catalysed by acetate kinase: CO680_01915.
Acetyl phosphate <=> Acetyl-CoA. Acetyl-CoA + Orthophosphate <=> CoA + Acetyl phosphate (R00230, EC 2.3.1.8). Catalysed by phosphate acetyltransferase: pta (CO680_05865).
Glycerone phosphate <=> D-Fructose 1,6-bisphosphate. D-Fructose 1,6-bisphosphate <=> Glycerone phosphate + D-Glyceraldehyde 3-phosphate (R01068, EC 4.1.2.13). Catalysed by fructose-bisphosphate aldolase, class II: fba (CO680_07120).
3-Phospho-D-glycerate => 3-Phosphonooxypyruvate. 3-Phospho-D-glycerate + NAD+ <=> 3-Phosphonooxypyruvate + NADH + H+ (R01513, EC 1.1.1.95). Catalysed by D-3-phosphoglycerate dehydrogenase / 2-oxoglutarate reductase: CO680_06510.
L-Serine => 5,10-Methylenetetrahydromethanopterin. L-Serine + 5,6,7,8-Tetrahydromethanopterin <=> 5,10-Methylenetetrahydromethanopterin + Glycine + H2O (R09099, EC 2.1.2.1). Catalysed by glycine hydroxymethyltransferase: glyA.
2-Phospho-D-glycerate <=> 3-Phospho-D-glycerate (R01518, EC 5.4.2.11). Catalysed by 2,3-bisphosphoglycerate-dependent phosphoglycerate mutase: CO680_03990, CO680_04070, CO680_06600.
Pyruvate => Phosphoenolpyruvate. ATP + Pyruvate + H2O <=> AMP + Phosphoenolpyruvate + Orthophosphate (R00199, EC 2.7.9.2). Catalysed by pyruvate, water dikinase: CO680_00615.

The pathway described above: Methane metabolism - Weissella paramesenteroides
KEGG pathway wpa00680
Class: Metabolism > Energy metabolism
